# Tubgcp2
Organism: Rattus norvegicus (translated from human by orthology)
Identifier: A6HXD6

Regulation collected from pathway and interaction resources:
1. Transcription factors without a cited paper, each regulates transcription of Tubgcp2: Fos [KEGG, PAZAR, DoRothEA confidence D]
2. Binding partners, no direction known: Cebpb [KEGG]; Nfkb1 [KEGG]; Tubgcp3 [BioGRID, HINT; PMID 23886939, 26496610, 31862189, 33355144, 35078983, 38305685, 38609661]